Menaquinone biosynthesis in Campylobacter pinnipediorum subsp. caledonicus

Class: Quinol/quinone metabolism. Proteins placed by automatic annotation (unreviewed entries).

Sub-pathway: menaquinol from 1,4-dihydroxy-2-naphthoate
Step 2 of 2: demethylmenaquinone methyltransferase (EC 2.1.1.163). Genes: ubiE (CPIN18021_1515, A0A1S6U9A7)
  a 2-demethylmenaquinol + S-adenosyl-L-methionine = a menaquinol + S-adenosyl-L-homocysteine + H(+) [RHEA:42640]

Not placed at a step:
Member: aminodeoxyfutalosine synthase (EC 2.5.1.120). Genes: mqnE (CPIN18021_0486, A0A1S6U6M2)
  3-[(1-carboxyvinyl)-oxy]benzoate + S-adenosyl-L-methionine + H2O = 6-amino-6-deoxyfutalosine + hydrogencarbonate + L-methionine + H(+) [RHEA:33075]
Member: cyclic dehypoxanthinyl futalosine synthase (EC 1.21.98.1). Genes: mqnC (CPIN18021_0720, A0A1S6U737)
  dehypoxanthine futalosine + S-adenosyl-L-methionine = cyclic dehypoxanthinylfutalosinate + 5'-deoxyadenosine + L-methionine + H(+) [RHEA:33083]
Member: 5,8-dihydroxy-2-naphthoate synthase (EC 4.1.99.29). Genes: mqnD (CPIN18021_0169, A0A1S6U5Q8)
  cyclic dehypoxanthinylfutalosinate = 1,4-dihydroxy-6-naphthoate + dihydroxyacetone [RHEA:33087]
Member: chorismate dehydratase (EC 4.2.1.151). Genes: mqnA2 (CPIN18021_1439, A0A1S6U9U1)
  chorismate = 3-[(1-carboxyvinyl)-oxy]benzoate + H2O [RHEA:40051]
